KBase model GCF_000328665.1: Transport
Organism: Methanomethylovorans hollandica DSM 15978
16 reactions and 14 genes.
The model file names no subsystems; reactions are grouped by the subsystem or pathway that their identifiers have in BiGG, VMH, KEGG or MetaCyc, so a group may be only a fragment of its pathway.

- H2O [cytosol] + ATP [cytosol] + Pb [cytosol] => ADP [cytosol] + Phosphate [cytosol] + H+ [cytosol] + Pb [extracellular space]. Lead (Pb+2) ABC transporter, encoded by METHO_RS02995 and METHO_RS08190 and METHO_RS05990 and METHO_RS08195.
- PPi [cytosol] + H+ [cytosol] => PPi [extracellular space] + H+ [extracellular space]. phosphate ABC transporter permease protein, encoded by METHO_RS10890.
- NH3 [extracellular space] <=> NH3 [cytosol]. Ammonia transport via diffusion, encoded by METHO_RS05125.
- Arsenate [cytosol] => Arsenate [extracellular space]. Arsenate transporter, encoded by METHO_RS07875.
- Phosphate [cytosol] + H+ [cytosol] => Phosphate [extracellular space] + H+ [extracellular space]. Inorganic phosphate transporter (EC 2.A.20.-.-), encoded by METHO_RS10890.
- Co2+ [cytosol] <=> Co2+ [extracellular space]. cobalt transport in/out via permease (no H+), encoded by corA and METHO_RS02515 and METHO_RS04910.
- Cl- [cytosol] <=> Cl- [extracellular space]. chlorideion transport out via diffusion, encoded by METHO_RS02845.
- H2O [cytosol] + ATP [cytosol] + Nitrate [extracellular space] => ADP [cytosol] + Phosphate [cytosol] + H+ [cytosol] + Nitrate [cytosol]. nitrate-transporting ATPase (EC 3.6.3.26, 7.3.2.e), encoded by METHO_RS10145.
- Sulfate [extracellular space] + H+ [extracellular space] <=> Sulfate [cytosol] + H+ [cytosol]. sulfate transport in via proton symport (EC 2.A.53.-.-), encoded by METHO_RS11725.
- H2O [cytosol] + ATP [cytosol] + BIOT [extracellular space] => ADP [cytosol] + Phosphate [cytosol] + H+ [cytosol] + BIOT [cytosol]. Biotin ABC transporter, encoded by METHO_RS11075.
- O2 [extracellular space] <=> O2 [cytosol]. O2 transport via diffusion, no gene assigned.
- CO2 [extracellular space] <=> CO2 [cytosol]. CO2 transporter via diffusion, no gene assigned.
- H2O [cytosol] + ATP [cytosol] + Cu2+ [extracellular space] => ADP [cytosol] + Phosphate [cytosol] + Cu2+ [cytosol] + H+ [cytosol]. Copper transport via ABC system, encoded by METHO_RS08190 and METHO_RS05990 and METHO_RS02995 and METHO_RS08195.
- H2O [cytosol] + ATP [cytosol] + Cu2+ [cytosol] => ADP [cytosol] + Phosphate [cytosol] + Cu2+ [extracellular space] + H+ [cytosol]. Copper-transporting ATPase (EC 3.6.3.-, 3.6.3.4, 3.A.3.-.-), encoded by METHO_RS08190 and METHO_RS05990 and METHO_RS02995 and METHO_RS08195.
- H2O [cytosol] + ATP [cytosol] + Mg [extracellular space] => ADP [cytosol] + Phosphate [cytosol] + H+ [cytosol] + Mg [cytosol]. Mg2+-importing ATPase (EC 3.6.3.2, 7.2.2.m), no gene assigned.
- Mg [cytosol] <=> Mg [extracellular space]. magnesium transport in/out via permease (no H+) (EC 1.A.35.-.-), encoded by corA and METHO_RS02515 and METHO_RS04910.